Organism: Thalassarche chlororhynchos. Proteins placed by automatic annotation (unreviewed entries).

Member: purine-nucleoside phosphorylase (EC 2.4.2.1). Genes: Pnp (THACHL_R00867, A0A7L3JMC8)
  guanosine + phosphate = alpha-D-ribose 1-phosphate + guanine [RHEA:13233]
  inosine + phosphate = alpha-D-ribose 1-phosphate + hypoxanthine [RHEA:27646]
  2'-deoxyguanosine + phosphate = 2-deoxy-alpha-D-ribose 1-phosphate + guanine [RHEA:27738]
  2'-deoxyinosine + phosphate = 2-deoxy-alpha-D-ribose 1-phosphate + hypoxanthine [RHEA:27750]

Pathway: purine nucleoside salvage (purine metabolism) in Thalassarche chlororhynchos.
